Organism: Propioniferax innocua. Proteins placed by automatic annotation (unreviewed entries).

Sub-pathway: AMP from ADP
Step 1 of 1: adenylate kinase (EC 2.7.4.3). Genes: adk (FB460_1054, A0A542ZSC9)
  AMP + ATP = 2 ADP [RHEA:12973]

Sub-pathway: AMP from adenine
Step 1 of 1: adenine phosphoribosyltransferase (EC 2.4.2.7). Genes: apt (FB460_0191, A0A542ZQ67)
  AMP + diphosphate = 5-phospho-alpha-D-ribose 1-diphosphate + adenine [RHEA:16609]

Pathway: AMP biosynthesis via salvage pathway (purine metabolism) in Propioniferax innocua.
